Organism: Acinetobacter rudis CIP 110305. Proteins placed by automatic annotation (unreviewed entries).

Sub-pathway: 1-deoxy-D-xylulose 5-phosphate from D-glyceraldehyde 3-phosphate and pyruvate
Step 1 of 1: 1-deoxy-D-xylulose-5-phosphate synthase (EC 2.2.1.7). Genes: dxs (F945_03273, S3N7L5)
  D-glyceraldehyde 3-phosphate + pyruvate + H(+) = 1-deoxy-D-xylulose 5-phosphate + CO2 [RHEA:12605]

Pathway: 1-deoxy-D-xylulose 5-phosphate biosynthesis (metabolic intermediate biosynthesis) in Acinetobacter rudis CIP 110305.
